L-tyrosine biosynthesis in Thalassotalea mangrovi

Class: Amino-acid biosynthesis. Proteins placed by automatic annotation (unreviewed entries).

Other members. Genes: tyrA (E8M12_12315, A0A4U1B3C9)
